Coenzyme metabolism > thiamine pyrophosphate biosynthesis > thiazole moiety
Physcomitrium patens, MapMan bin assignment (MapMan store resource 542)

Identifier: 7.2.2
Parent bin: Coenzyme metabolism > thiamine pyrophosphate biosynthesis
Child terms with annotated genes: Coenzyme metabolism > thiamine pyrophosphate biosynthesis > thiazole moiety > thiazole synthase (Thi1) (7); Coenzyme metabolism > thiamine pyrophosphate biosynthesis > thiazole moiety > hydroxyethylthiazole kinase (HETK) (1)

Coenzyme metabolism > thiamine pyrophosphate biosynthesis > thiazole moiety > thiazole synthase (Thi1) (7):
pp3c24_10800v3.1, pp3c20_13540v3.1, pp3c20_13543v3.1, pp3c23_6600v3.1, pp3c23_6510v3.1, pp3c20_13770v3.1, pp3c23_6580v3.1

Coenzyme metabolism > thiamine pyrophosphate biosynthesis > thiazole moiety > hydroxyethylthiazole kinase (HETK) (1):
pp3c9_10780v3.1
